Organism: Homo sapiens

Components:
FMOD (Fibromodulin, UniProt Q06828)
CCDC181 (Coiled-coil domain-containing protein 181, UniProt Q5TID7)
CEMIP (Cell migration-inducing and hyaluronan-binding protein, UniProt Q8WUJ3)

hu.MAP: huMAP3_05142.1
Evidence: machine learning method evidence used in automatic assertion (ECO:0008004)

Complex: Predicted complex CCDC181-CEMIP-FMOD
Complex Portal accession: CPX-19005